Chorismate biosynthesis in Sphingomonas populi

Class: Metabolic intermediate biosynthesis. Proteins placed by automatic annotation (unreviewed entries).

Sub-pathway: chorismate from D-erythrose 4-phosphate and phosphoenolpyruvate
Step 2 of 7: 3-dehydroquinate synthase (EC 4.2.3.4). Genes: aroB (EWE75_01950, A0A4Q6Y044)
  7-phospho-2-dehydro-3-deoxy-D-arabino-heptonate = 3-dehydroquinate + phosphate [RHEA:21968]
Step 3 of 7: 3-dehydroquinate dehydratase (EC 4.2.1.10). Genes: aroQ (EWE75_20475, A0A4Q6XVI9)
  3-dehydroquinate = 3-dehydroshikimate + H2O [RHEA:21096]
Step 4 of 7: shikimate dehydrogenase (NADP(+)) (EC 1.1.1.25). Genes: aroE (EWE75_19585, A0A4Q6XMJ6), aroE (EWE75_06595, A0A4Q6XX42), aroE (EWE75_17845, A0A4Q6Y1D6)
  shikimate + NADP(+) = 3-dehydroshikimate + NADPH + H(+) [RHEA:17737]
Step 5 of 7: shikimate kinase (EC 2.7.1.71). Genes: aroK (EWE75_01955, A0A4Q6Y1L9)
  shikimate + ATP = 3-phosphoshikimate + ADP + H(+) [RHEA:13121]
Step 6 of 7: 3-phosphoshikimate 1-carboxyvinyltransferase (EC 2.5.1.19). Genes: aroA (EWE75_17910, A0A4Q6Y1H8)
  3-phosphoshikimate + phosphoenolpyruvate = 5-O-(1-carboxyvinyl)-3-phosphoshikimate + phosphate [RHEA:21256]
Step 7 of 7: chorismate synthase (EC 4.2.3.5). Genes: aroC (EWE75_05900, A0A4Q6XYE2)
  5-O-(1-carboxyvinyl)-3-phosphoshikimate = chorismate + phosphate [RHEA:21020]
